Organism: Photobacterium swingsii. Proteins placed by automatic annotation (unreviewed entries).

Sub-pathway: L-tryptophan from chorismate
Step 1 of 5: anthranilate synthase (EC 4.1.3.27). Genes: C9I94_02405 (A0A0J8VG22)
  chorismate + L-glutamine = anthranilate + pyruvate + L-glutamate + H(+) [RHEA:21732]
Step 2 of 5: anthranilate phosphoribosyltransferase (EC 2.4.2.18). Genes: trpD (C9I94_02395, A0A0J8VFM3)
  N-(5-phospho-beta-D-ribosyl)anthranilate + diphosphate = 5-phospho-alpha-D-ribose 1-diphosphate + anthranilate [RHEA:11768]
Step 4 of 5: indole-3-glycerol-phosphate synthase (EC 4.1.1.48); phosphoribosylanthranilate isomerase (EC 5.3.1.24). Genes: trpC (C9I94_02390, A0A0J8VHX6)
  1-(2-carboxyphenylamino)-1-deoxy-D-ribulose 5-phosphate + H(+) = (1S,2R)-1-C-(indol-3-yl)glycerol 3-phosphate + CO2 + H2O [RHEA:23476]
  N-(5-phospho-beta-D-ribosyl)anthranilate = 1-(2-carboxyphenylamino)-1-deoxy-D-ribulose 5-phosphate [RHEA:21540]
Step 5 of 5: tryptophan synthase (EC 4.2.1.20). Genes: trpA (C9I94_02380, A0A0J8VF51), trpB (C9I94_02385, A0A0J8Y3F6)
  (1S,2R)-1-C-(indol-3-yl)glycerol 3-phosphate + L-serine = D-glyceraldehyde 3-phosphate + L-tryptophan + H2O [RHEA:10532]

Pathway: L-tryptophan biosynthesis (amino-acid biosynthesis) in Photobacterium swingsii.
